Regulon: Csa20g035800 targets
Species: Camelina sativa
Database: PlantRegMap
Method: promoter motif matches that lie in conserved elements or pass the FunTFBS conservation filter

Targets with a functional binding site (FunTFBS) (40):
Csa01g018120, Csa01g021350, Csa03g016100, Csa03g024560, Csa03g026170, Csa04g004180, Csa05g001590, Csa05g030030, Csa05g067490, Csa06g034310, Csa07g011620, Csa08g059220, Csa10g023160, Csa10g023170, Csa11g015580, Csa11g024360, Csa11g032690, Csa11g069890, Csa11g078560, Csa12g030160, Csa12g039360, Csa14g027520, Csa14g031010, Csa14g031020, Csa14g061750,
Csa15g008400, Csa15g020070, Csa15g052800, Csa16g012350, Csa16g050480, Csa17g016590, Csa17g070630, Csa18g008900, Csa18g018650, Csa18g035750, Csa19g010440, Csa19g022300, Csa19g029550, Csa20g040740, Csa20g072040
